DUMP biosynthesis in Alicycliphilus denitrificans K601

Class: Pyrimidine metabolism. Proteins placed by automatic annotation (unreviewed entries).

Sub-pathway: dUMP from dCTP (dUTP route)
Step 1 of 2: dCTP deaminase (EC 3.5.4.13). Genes: dcd (Alide2_1361, F4GDU6)
  dCTP + H2O + H(+) = dUTP + NH4(+) [RHEA:22680]
Step 2 of 2: dUTP diphosphatase (EC 3.6.1.23). Genes: dut (Alide2_3790, F4GF11)
  dUTP + H2O = dUMP + diphosphate + H(+) [RHEA:10248]
